One subsystem of EMBL GEMs Lactobacillus composti DSM 18527 JCM 14202, a genome-scale metabolic model of Lactobacillus composti DSM 18527 JCM 14202: 15 reactions and 8 genes.
The model file names no subsystems; reactions are grouped by the subsystem or pathway that their identifiers have in BiGG, VMH, KEGG or MetaCyc, so a group may be only a fragment of its pathway.

1. Acetolactate synthase, EC 2.2.1.6
   H+ + 2 Pyruvate => (S)-2-Acetolactate + CO2  (cytosol)

2. Ketol-acid reductoisomerase (2,3-dihydroxy-3-methylbutanoate), EC 1.1.1.86
   (R)-2,3-Dihydroxy-3-methylbutanoate + NADP+ <=> (S)-2-Acetolactate + H+ + NADPH  (cytosol)
   Genes: WP_035454632.1

3. Dihydroxy-acid dehydratase (2,3-dihydroxy-3-methylbutanoate), EC 4.2.1.9
   (R)-2,3-Dihydroxy-3-methylbutanoate => 3-Methyl-2-oxobutanoate + H2O  (cytosol)
   Genes: WP_035455326.1

4. 2-isopropylmalate synthase, EC 2.3.3.13
   3-Methyl-2-oxobutanoate + Acetyl-CoA + H2O => 3-Carboxy-3-hydroxy-4-methylpentanoate + CoA + H+  (cytosol)
   Genes: WP_052004705.1

5. 2-isopropylmalate hydratase, EC 4.2.1.33
   2-Isopropylmaleate + H2O <=> 3-Carboxy-3-hydroxy-4-methylpentanoate  (cytosol)
   Genes: WP_035453443.1 and WP_052004707.1

6. Valine transaminase, EC 2.6.1.6
   2-Oxoglutarate + L-Valine <=> 3-Methyl-2-oxobutanoate + L-Glutamate  (cytosol)
   Genes: WP_035451902.1

7. Isoleucine transaminase, EC 2.6.1.42
   2-Oxoglutarate + L-Isoleucine <=> (S)-3-Methyl-2-oxopentanoate + L-Glutamate  (cytosol)
   Genes: WP_035451902.1

8. Leucine transaminase, EC 2.6.1.67
   2-Oxoglutarate + L-Leucine <=> 4-Methyl-2-oxopentanoate + L-Glutamate  (cytosol)
   Genes: WP_035451902.1

9. 3-isopropylmalate dehydrogenase, EC 1.1.1.85
   3-Carboxy-2-hydroxy-4-methylpentanoate + NAD+ => 3-Carboxy-4-methyl-2-oxopentanoate + H+ + NADH  (cytosol)
   Genes: WP_035453374.1

10. 2-Oxo-4-methyl-3-carboxypentanoate decarboxylation, EC 1.1.1.85
   3-Carboxy-4-methyl-2-oxopentanoate + H+ => 4-Methyl-2-oxopentanoate + CO2  (cytosol)
   Genes: WP_035453374.1 (can also be spontaneous)

11. 3-isopropylmalate dehydratase, EC 4.2.1.33
   3-Carboxy-2-hydroxy-4-methylpentanoate <=> 2-Isopropylmaleate + H2O  (cytosol)
   Genes: WP_035453443.1 and WP_052004707.1

12. L-threonine deaminase, EC 4.3.1.19
   L-Threonine => 2-Oxobutanoate + Ammonium  (cytosol)
   Genes: WP_035454638.1

13. 2-aceto-2-hydroxybutanoate synthase, EC 2.2.1.6
   2-Oxobutanoate + H+ + Pyruvate => (S)-2-Aceto-2-hydroxybutanoate + CO2  (cytosol)

14. Ketol-acid reductoisomerase (2-Acetolactate), EC 1.1.1.86
   (S)-2-Aceto-2-hydroxybutanoate + H+ + NADPH <=> (R)-2,3-Dihydroxy-3-methylpentanoate + NADP+  (cytosol)
   Genes: WP_035454632.1

15. Dihydroxy-acid dehydratase (2,3-dihydroxy-3-methylpentanoate), EC 4.2.1.9
   (R)-2,3-Dihydroxy-3-methylpentanoate => (S)-3-Methyl-2-oxopentanoate + H2O  (cytosol)
   Genes: WP_035455326.1

Subsystem: Valine, leucine, and isoleucine metabolism